One subsystem of EMBL GEMs Hydrogenovibrio crunogenus XCL 2, a genome-scale metabolic model of Hydrogenovibrio crunogenus XCL 2: 12 reactions and 7 genes.
The model file names no subsystems; reactions are grouped by the subsystem or pathway that their identifiers have in BiGG, VMH, KEGG or MetaCyc, so a group may be only a fragment of its pathway.

1. N-Acetylneuraminate pyruvate-lyase, EC 2.5.1.56
   N-Acetyl-D-mannosamine + H2O + Phosphoenolpyruvate → N-Acetylneuraminate + Phosphate  (cytosol)
   Genes: WP_011370879.1

2. Murein D,D-carboxypeptidase (murein5p3p) (periplasm), EC 3.4.16.4
   H2O + Two linked disacharide pentapeptide and tripeptide murein units (uncrosslinked, middle of chain) → D-Alanine + Two linked disacharide tetrapeptide and tripeptide murein units (uncrosslinked, middle of chain)  (periplasm)
   Genes: WP_011370216.1 or WP_011371056.1

3. Murein polymerizing transglycosylase
   2 Undecaprenyl-diphospho-N-acetylmuramoyl-(N-acetylglucosamine)-L-ala-D-glu-meso-2,6-diaminopimeloyl-D-ala-D-ala [cytosol] → 2 H+ [cytosol] + 2 Undecaprenyl diphosphate [cytosol] + Two linked disacharide pentapeptide murein units (uncrosslinked, middle of chain) [periplasm]
   Genes: WP_011371473.1 or (WP_011371473.1 and WP_083756108.1)

4. Murein crosslinking transpeptidase 1A:(A2pm->D-ala) (periplasm)
   Two linked disacharide pentapeptide murein units (uncrosslinked, middle of chain) → D-Alanine + Two disacharide linked murein units, pentapeptide crosslinked tetrapeptide (A2pm->D-ala) (middle of chain)  (periplasm)
   Genes: WP_011371054.1 or WP_011371473.1 or WP_048810608.1

5. Murein D,D-carboxypeptidase (murein5px4p) (periplasm), EC 3.4.16.4
   H2O + Two disacharide linked murein units, pentapeptide crosslinked tetrapeptide (A2pm->D-ala) (middle of chain) → D-Alanine + Two disacharide linked murein units, tetrapeptide corsslinked tetrapeptide (A2pm->D-ala) (middle of chain)  (periplasm)
   Genes: WP_011370216.1 or WP_011371056.1

6. Murein crosslinking transpeptidase 1B:(A2pm->A2pm) (periplasm)
   Two linked disacharide pentapeptide murein units (uncrosslinked, middle of chain) → D-Alanyl-D-alanine + Two disacharide linked murein units, pentapeptide corsslinked tripeptide (A2pm->A2pm) (middle of chain)  (periplasm)
   Genes: WP_011371473.1

7. Murein L,D-carboxypeptidase (murein5px3p) (periplasm), EC 3.4.17.13
   H2O + Two disacharide linked murein units, pentapeptide corsslinked tripeptide (A2pm->A2pm) (middle of chain) → D-Alanyl-D-alanine + Two disacharide linked murein units, tripeptide crosslinked tripeptide (A2pm->A2pm) (middle of chain)  (periplasm)

8. Murein D,D-carboxypeptidase (murein5p5p) (periplasm), EC 3.4.16.4
   H2O + Two linked disacharide pentapeptide murein units (uncrosslinked, middle of chain) → D-Alanine + Two linked disacharide pentapeptide and tetrapeptide murein units (uncrosslinked, middle of chain)  (periplasm)
   Genes: WP_011370216.1 or WP_011371056.1

9. Murein D,D-carboxypeptidase (murein5p4p) (periplasm), EC 3.4.16.4
   H2O + Two linked disacharide pentapeptide and tetrapeptide murein units (uncrosslinked, middle of chain) → D-Alanine + Two linked disacharide tetrapeptide murein units (uncrosslinked, middle of chain)  (periplasm)
   Genes: WP_011370216.1 or WP_011371056.1

10. Murein polymerizing transglycosylase 2 (three linked units)
   Undecaprenyl-diphospho-N-acetylmuramoyl-(N-acetylglucosamine)-L-ala-D-glu-meso-2,6-diaminopimeloyl-D-ala-D-ala [cytosol] + Two linked disacharide pentapeptide murein units (uncrosslinked, middle of chain) [periplasm] → H+ [cytosol] + Undecaprenyl diphosphate [cytosol] + Three linked disacharide pentapeptide murein units (uncrosslinked, middle of chain) [periplasm]
   Genes: WP_011371473.1 or (WP_011371473.1 and WP_083756108.1)

11. Murein crosslinking transpeptidase 1A:(A2pm->D-ala) (periplasm)
   Three linked disacharide pentapeptide murein units (uncrosslinked, middle of chain) → 2 D-Alanine + Three disacharide linked murein units (pentapeptide crosslinked tetrapeptide (A2pm->D-ala) tetrapeptide corsslinked tetrapeptide (A2pm->D-ala)) (middle of chain)  (periplasm)
   Genes: WP_011371054.1 or WP_011371473.1 or WP_048810608.1

12. Murein D,D-carboxypeptidase (murein5px4px4p) (periplasm), EC 3.4.16.4
   H2O + Three disacharide linked murein units (pentapeptide crosslinked tetrapeptide (A2pm->D-ala) tetrapeptide corsslinked tetrapeptide (A2pm->D-ala)) (middle of chain) → D-Alanine + Three disacharide linked murein units (tetrapeptide crosslinked tetrapeptide (A2pm->D-ala) & tetrapeptide corsslinked tetrapeptide (A2pm->D-ala)) (middle of chain)  (periplasm)
   Genes: WP_011370216.1 or WP_011371056.1

Subsystem: Murein Biosynthesis